One subsystem of Gut microbiome atlas model msp_0631, a genome-scale metabolic model of unclassified Clostridiales 5 (metagenomic species pangenome msp_0631): 11 reactions.
The model file names no subsystems; reactions are grouped by the subsystem or pathway that their identifiers have in BiGG, VMH, KEGG or MetaCyc, so a group may be only a fragment of its pathway.

reaction | equation | compartment | EC | gene rule | PMID
butyraldehyde:NAD+ oxidoreductase (CoA-acetylating) | NAD + CoA + Butanal → NADH + H+ + Butyryl-CoA | cytosol | 1.2.1.10, 1.2.1.57 | - | -
Butanoyl-CoA:orthophosphate butanoyltransferase | Phosphate + H+ + Butyryl-CoA ⇌ CoA + Butanoylphosphate | cytosol | 2.3.1.19 | - | -
ATP:butyrate 1-phosphotransferase | ADP + Butanoylphosphate → ATP + H+ + Butyrate | cytosol | 2.7.2.7 | - | -
4-Hydroxybutanoate:NAD+ oxidoreductase | NADH + H+ + 4-Oxobutanoate → NAD + 4-Hydroxybutanoate | cytosol | 1.1.1.61 | - | -
acetyl-CoA: 4-hydroxybutanoate CoA transferase | Acetyl-CoA + 4-Hydroxybutanoate ⇌ Acetate + 4-Hydroxybutyryl-CoA | cytosol | 2.8.3.- | - | -
(E)-Glutaconate CoA-transferase | Acetyl-CoA + 2-Hydroxyglutarate ⇌ Acetate + 2-Hydroxyglutaryl-CoA | cytosol | 2.8.3.12 | - | -
4-hydroxybutyryl-CoA dehydratase | 4-Hydroxybutyryl-CoA ⇌ H2O + 3-Butenoyl-CoA | cytosol | 4.2.1.120 | - | -
Vinylacetyl-CoA delta3-delta2-isomerase | 3-Butenoyl-CoA ⇌ Crotonyl-CoA | cytosol | 5.3.3.3 | - | -
Acetoin:NAD+ oxidoreductase | NADH + H+ + DTYL → NAD + ACTN | cytosol | 1.1.1.5, 1.1.1.4 | - | -
(S,S)-Butane-2,3-diol:NAD+ oxidoreductase | NADH + H+ + ACTN → NAD + (S,S)-2,3-Butanediol | cytosol | 1.1.1.76 | - | -
(R,R)-Butane-2,3-diol:NAD+ oxidoreductase | NAD + BDOH ⇌ NADH + H+ + ACTN | cytosol | 1.1.1.4 | - | -

Subsystem: Butanoate metabolism